Isoleucine, leucine, valine biosynthesis in Acetilactobacillus jinshanensis HSLZ-75

Genome GCF_004359375.1 (Bacilli); 2 of 11 orthologous groups present.

- IlvB, Acetolactate synthase large subunit (COG0028; EC 2.2.1.6): ELX58_RS02950 (WP_133441676.1, 599 aa), ELX58_RS03115 (WP_133441705.1, 600 aa), ELX58_RS04330 (WP_133441935.1, 600 aa), ELX58_RS05025 (WP_133442064.1, 594 aa)
- AspB, Alanine aminotransferase (COG0436; EC 2.6.1.2): ELX58_RS02445 (WP_133441585.1, 386 aa), ELX58_RS03170 (WP_133441714.1, 394 aa), ELX58_RS04020 (WP_133441877.1, 651 aa), ELX58_RS04930 (WP_236747656.1, 390 aa), ELX58_RS06075 (WP_133442259.1, 389 aa), ELX58_RS06080 (WP_236747663.1, 386 aa)
Not found in this genome: IlvA (COG1171), IlvH (COG0440), IlvC (COG0059), IlvD (COG0129), LeuA (COG0119), LeuC (COG0065), LeuD (COG0066), IlvE (COG0115), TyrB (COG1448)
